A KEGG organism pathway
Organism: Legionella fallonii (Prokaryotes > Bacteria > other Gammaproteobacteria > Legionella)
Genes are placed on KEGG's reference pathway by orthology. The organism may not use every step.

Reactions
* Benzoyl phosphate => Benzoate. Benzoyl phosphate + H2O <=> Benzoate + Orthophosphate (R01421, EC 3.6.1.7). Catalysed by acylphosphatase: acyP (LFA_1796).
* Phenol => 4-Hydroxybenzoate. 4-Hydroxybenzoate <=> Phenol + CO2 (R01238, EC 4.1.1.61). Catalysed by flavin prenyltransferase: ubiX (LFA_3614).

This pathway is Aminobenzoate degradation - Legionella fallonii.
KEGG pathway lfa00627
Class: Metabolism > Xenobiotics biodegradation and metabolism
